L-alanine degradation via transaminase pathway in Aythya fuligula

Class: Amino-acid degradation. Proteins placed by automatic annotation (unreviewed entries).

Sub-pathway: pyruvate from L-alanine
Step 1 of 1: alanine transaminase (EC 2.6.1.2). Genes: GPT (A0A6J3CL53), GPT2 (A0A6J3DPB9)
  L-alanine + 2-oxoglutarate = pyruvate + L-glutamate [RHEA:19453]
